Pyrimidine degradation in Listeria innocua Clip11262

Genome GCF_000195795.1 (Bacilli); 7 of 7 orthologous groups present.

- SsuD, Pyrimidine monooxygenase RutA (COG2141; EC 1.14.99.46): LIN_RS12525 (WP_010991190.1, 440 aa), LIN_RS12535 (WP_010991191.1, 331 aa)
- PncA, Ureidoacrylate amidohydrolase (COG1335; EC 3.5.1.110): LIN_RS03285 (WP_010990529.1, 175 aa), LIN_RS14050 (WP_010991345.1, 210 aa)
- RidA, Enamine deaminase RidA (COG0251; EC 3.5.99.10): LIN_RS04290 (WP_010990638.1, 125 aa)
- NfnB, Malonic semialdehyde reductase (COG0778; EC 1.1.1.298): LIN_RS00770 (WP_003764843.1, 210 aa), LIN_RS01710 (WP_010990330.1, 245 aa), LIN_RS02535 (WP_003770564.1, 191 aa), LIN_RS04785 (WP_003761397.1, 246 aa), LIN_RS11385 (WP_003763397.1, 243 aa)
- YdfG, 3-hydroxy acid dehydrogenase (COG4221; 1.1.1.298;EC 1.1.1.381): LIN_RS02365 (WP_003760438.1, 248 aa)
- RutF, NADH-flavin reductase (COG1853; EC 1.5.1.42): LIN_RS03880 (WP_010990591.1, 206 aa), LIN_RS05320 (WP_003761597.1, 183 aa)
- UraA, Xanthine/uracil permease (COG2233): LIN_RS10060 (WP_010991680.1, 428 aa), LIN_RS10280 (WP_003763044.1, 435 aa)
